One subsystem of AGORA2 Proteus vulgaris CSUR P1867, a genome-scale metabolic model of Proteus vulgaris CSUR P1867, version 2.01: 23 reactions and 19 genes.
Reactions are grouped by the subsystem they have in other AGORA2 strains.

- 2 ATP + L-glutamine + H2O + Bicarbonate => 2 ADP + Carbamoyl phosphate + L-glutamate + 2 H+ + phosphate in the cytoplasm. Carbamoyl-Phosphate Synthase (Glutamine-Hydrolysing) (EC 6.3.5.5), encoded by Proteus_vulgaris_CSUR_P1867__.RAST.CDS.1694 and Proteus_vulgaris_CSUR_P1867__.RAST.CDS.1693.
- L-aspartate + Carbamoyl phosphate => N-Carbamoyl-L-aspartate + H+ + phosphate in the cytoplasm. aspartate carbamoyltransferase (EC 2.1.3.2), encoded by Proteus_vulgaris_CSUR_P1867__.RAST.CDS.2792 or Proteus_vulgaris_CSUR_P1867__.RAST.CDS.2793.
- (S)-dihydroorotate + H2O <=> N-Carbamoyl-L-aspartate + H+ in the cytoplasm. Dihydroorotase (EC 3.5.2.3), encoded by Proteus_vulgaris_CSUR_P1867__.RAST.CDS.886.
- ATP + L-glutamine + H2O + UTP => ADP + CTP + L-glutamate + 2 H+ + phosphate in the cytoplasm. CTP Synthase (Glutamine) (EC 6.3.4.2), encoded by Proteus_vulgaris_CSUR_P1867__.RAST.CDS.1498.
- (S)-dihydroorotate + Ubiquinone-8 => Orotate + Ubiquinol-8 in the cytoplasm. dihydoorotic acid dehydrogenase (quinone8) (EC 1.3.5.2), encoded by Proteus_vulgaris_CSUR_P1867__.RAST.CDS.393.
- Orotate + 5-Phospho-alpha-D-ribose 1-diphosphate => Orotidine 5-phosphate + Diphosphate in the cytoplasm. Orotidine-5-phosphate pyrophosphate phosphoribosyltransferase (EC 2.4.2.10), encoded by Proteus_vulgaris_CSUR_P1867__.RAST.CDS.3022.
- H+ + Orotidine 5-phosphate => CO2 + UMP in the cytoplasm. Orotidine-5-Phosphate Decarboxylase (EC 4.1.1.23), encoded by Proteus_vulgaris_CSUR_P1867__.RAST.CDS.1920.
- (S)-dihydroorotate + Menaquinone 8 => Menaquinol 8 + Orotate in the cytoplasm. dihydroorotic acid (menaquinone-8) (EC 1.3.5.2), encoded by Proteus_vulgaris_CSUR_P1867__.RAST.CDS.393.
- ATP + Uridine => ADP + H+ + UMP in the cytoplasm. Uridine Kinase (ATP:Uridine) (EC 2.7.1.213, 2.7.1.48), encoded by Proteus_vulgaris_CSUR_P1867__.RAST.CDS.497.
- Cytidine + dCTP => CMP + dCDP + H+ in the cytoplasm. cytidine kinase (dCTP:Cytidine) (EC 2.7.1.48), encoded by Proteus_vulgaris_CSUR_P1867__.RAST.CDS.497.
- Cytidine + dUTP => CMP + dUDP + H+ in the cytoplasm. cytidine kinase (dUTP:Cytidine) (EC 2.7.1.48), encoded by Proteus_vulgaris_CSUR_P1867__.RAST.CDS.497.
- Cytidine + dATP => CMP + dADP + H+ in the cytoplasm. cytidine kinase (dATP:Cytidine) (EC 2.7.1.48), encoded by Proteus_vulgaris_CSUR_P1867__.RAST.CDS.497.
- Cytidine + dGTP => CMP + dGDP + H+ in the cytoplasm. cytidine kinase (dGTP:Cytidine) (EC 2.7.1.48), encoded by Proteus_vulgaris_CSUR_P1867__.RAST.CDS.497.
- Cytidine + dTTP => CMP + dTDP + H+ in the cytoplasm. cytidine kinase (dTTP:Cytidine) (EC 2.7.1.48), encoded by Proteus_vulgaris_CSUR_P1867__.RAST.CDS.497.
- GTP + Uridine => GDP + H+ + UMP in the cytoplasm. uridine kinase (GTP:Uridine) (EC 2.7.1.48), encoded by Proteus_vulgaris_CSUR_P1867__.RAST.CDS.497.
- ITP(3-) + Uridine => H+ + IDP(3-) + UMP in the cytoplasm. uridine kinase (ITP:Uridine) (EC 2.7.1.48), encoded by Proteus_vulgaris_CSUR_P1867__.RAST.CDS.497.
- Uridine + UTP => H+ + UDP + UMP in the cytoplasm. uridine kinase (UTP:Uridine) (EC 2.7.1.48), encoded by Proteus_vulgaris_CSUR_P1867__.RAST.CDS.497.
- dCTP + Uridine => dCDP + H+ + UMP in the cytoplasm. uridine kinase (dCTP:Uridine) (EC 2.7.1.48), encoded by Proteus_vulgaris_CSUR_P1867__.RAST.CDS.497.
- dUTP + Uridine => dUDP + H+ + UMP in the cytoplasm. uridine kinase (dUTP:Uridine) (EC 2.7.1.48), encoded by Proteus_vulgaris_CSUR_P1867__.RAST.CDS.497.
- dATP + Uridine => dADP + H+ + UMP in the cytoplasm. uridine kinase (dATP:Uridine) (EC 2.7.1.48), encoded by Proteus_vulgaris_CSUR_P1867__.RAST.CDS.497.
- dGTP + Uridine => dGDP + H+ + UMP in the cytoplasm. uridine kinase (dGTP:Uridine) (EC 2.7.1.48), encoded by Proteus_vulgaris_CSUR_P1867__.RAST.CDS.497.
- dTTP + Uridine => dTDP + H+ + UMP in the cytoplasm. uridine kinase (dTTP:Uridine) (EC 2.7.1.48), encoded by Proteus_vulgaris_CSUR_P1867__.RAST.CDS.497.
- alpha-D-Ribose 5-phosphate + uracil <=> H2O + Pseudouridine 5-phosphate in the cytoplasm. yUMP synthetase (EC 4.2.1.70), encoded by (Proteus_vulgaris_CSUR_P1867__.RAST.CDS.2816 and Proteus_vulgaris_CSUR_P1867__.RAST.CDS.980) or (Proteus_vulgaris_CSUR_P1867__.RAST.CDS.274 and Proteus_vulgaris_CSUR_P1867__.RAST.CDS.312 and Proteus_vulgaris_CSUR_P1867__.RAST.CDS.10 and Proteus_vulgaris_CSUR_P1867__.RAST.CDS.1381 and Proteus_vulgaris_CSUR_P1867__.RAST.CDS.346 and (Proteus_vulgaris_CSUR_P1867__.RAST.CDS.2458 or Proteus_vulgaris_CSUR_P1867__.RAST.CDS.3276)).

Subsystem: Pyrimidine synthesis